KDO(2)-lipid A biosynthesis in secondary endosymbiont of Heteropsylla cubana

Class: Glycolipid biosynthesis. Proteins placed by automatic annotation (unreviewed entries).

Sub-pathway: KDO(2)-lipid A from CMP-3-deoxy-D-manno-octulosonate and lipid IV(A)
Step 3 of 4: Kdo2-lipid IVA acyltransferase (EC 2.3.1.241). Genes: lpxL (A35E_00174, J3TYL0)
  an alpha-Kdo-(2->4)-alpha-Kdo-(2->6)-lipid IVA + a fatty acyl-[ACP] = an alpha-Kdo-(2->4)-alpha-Kdo-(2->6)-(acyl)-lipid IVA + holo-[ACP] [RHEA:69396]

Not placed at a step:
Other members. Genes: acpP (A35E_00576, J7GWM5)
